Protein biosynthesis > organelle machinery > plastidial ribosome > large ribosomal subunit proteome > component psRPL5
Spirodela polyrhiza, MapMan bin assignment (PLAZA 5.0)

Identifier: 17.7.2.1.5
Parent bin: Protein biosynthesis > organelle machinery > plastidial ribosome > large ribosomal subunit proteome

Genes assigned to this bin (1):
- Spipo11G0021100
